# Aminoacyl-tRNA biosynthesis - Deinococcus aquaticus
KEGG pathway daqu00970
Organism: Deinococcus aquaticus (Prokaryotes > Bacteria > Deinococcota > Deinococcus)
Derived from the reference map by orthology, which does not show that the pathway is active here.
Class: Genetic Information Processing > Translation

## Reactions
  L-Tyrosine => L-Tyrosyl-tRNA(Tyr). ATP + L-Tyrosine + tRNA(Tyr) <=> AMP + Diphosphate + L-Tyrosyl-tRNA(Tyr) (R02918, EC 6.1.1.1). Catalysed by tyrosyl-tRNA synthetase: tyrS (M8445_05050).
  L-Alanine => L-Alanyl-tRNA. ATP + L-Alanine + tRNA(Ala) <=> AMP + Diphosphate + L-Alanyl-tRNA (R03038, EC 6.1.1.7). Catalysed by alanyl-tRNA synthetase: alaS (M8445_02085), M8445_11985.
  L-Arginine => L-Arginyl-tRNA(Arg). ATP + L-Arginine + tRNA(Arg) <=> AMP + Diphosphate + L-Arginyl-tRNA(Arg) (R03646, EC 6.1.1.19). Catalysed by arginyl-tRNA synthetase: M8445_13555.
  L-Aspartate => L-Aspartyl-tRNA(Asn). ATP + L-Aspartate + tRNA(Asn) <=> AMP + Diphosphate + L-Aspartyl-tRNA(Asn) (R03647, EC 6.1.1.23). Catalysed by nondiscriminating aspartyl-tRNA synthetase: aspS (M8445_12590).
  L-Asparagine => L-Asparaginyl-tRNA(Asn). ATP + L-Asparagine + tRNA(Asn) <=> AMP + Diphosphate + L-Asparaginyl-tRNA(Asn) (R03648, EC 6.1.1.22). Catalysed by asparaginyl-tRNA synthetase: asnS (M8445_12870).
  L-Asparaginyl-tRNA(Asn) => L-Aspartyl-tRNA(Asn). L-Asparaginyl-tRNA(Asn) + L-Glutamate + Orthophosphate + ADP <=> L-Aspartyl-tRNA(Asn) + L-Glutamine + ATP + H2O (R04212, EC 6.3.5.6). Catalysed by aspartyl-tRNA(Asn)/glutamyl-tRNA(Gln) amidotransferase subunit A: gatA (M8445_09140); aspartyl-tRNA(Asn)/glutamyl-tRNA(Gln) amidotransferase subunit B: gatB (M8445_08155); aspartyl-tRNA(Asn)/glutamyl-tRNA(Gln) amidotransferase subunit C: gatC (M8445_07940).
  L-Cysteine => L-Cysteinyl-tRNA(Cys). ATP + L-Cysteine + tRNA(Cys) <=> AMP + Diphosphate + L-Cysteinyl-tRNA(Cys) (R03650, EC 6.1.1.16). Catalysed by cysteinyl-tRNA synthetase: cysS (M8445_10230); cysteinyl-tRNA synthetase, unknown class: M8445_15330.
  L-Glutamine => Glutaminyl-tRNA. ATP + L-Glutamine + tRNA(Gln) <=> AMP + Diphosphate + Glutaminyl-tRNA (R03652, EC 6.1.1.18). Catalysed by glutaminyl-tRNA synthetase: M8445_05545.
  Glutaminyl-tRNA => L-Glutamyl-tRNA(Gln). Glutaminyl-tRNA + L-Glutamate + Orthophosphate + ADP <=> L-Glutamyl-tRNA(Gln) + L-Glutamine + ATP + H2O (R03905, EC 6.3.5.7). Catalysed by aspartyl-tRNA(Asn)/glutamyl-tRNA(Gln) amidotransferase subunit A: gatA; aspartyl-tRNA(Asn)/glutamyl-tRNA(Gln) amidotransferase subunit B: gatB; aspartyl-tRNA(Asn)/glutamyl-tRNA(Gln) amidotransferase subunit C: gatC.
  Glycine => Glycyl-tRNA(Gly). ATP + Glycine + tRNA(Gly) <=> AMP + Diphosphate + Glycyl-tRNA(Gly) (R03654, EC 6.1.1.14). Catalysed by glycyl-tRNA synthetase: M8445_10060.
  L-Histidine => L-Histidyl-tRNA(His). ATP + L-Histidine + tRNA(His) <=> AMP + Diphosphate + L-Histidyl-tRNA(His) (R03655, EC 6.1.1.21). Catalysed by histidyl-tRNA synthetase: hisS (M8445_13000).
  L-Isoleucine => L-Isoleucyl-tRNA(Ile). ATP + L-Isoleucine + tRNA(Ile) <=> AMP + Diphosphate + L-Isoleucyl-tRNA(Ile) (R03656, EC 6.1.1.5). Catalysed by isoleucyl-tRNA synthetase: ileS (M8445_13050).
  L-Leucine => L-Leucyl-tRNA. ATP + L-Leucine + tRNA(Leu) <=> AMP + Diphosphate + L-Leucyl-tRNA (R03657, EC 6.1.1.4). Catalysed by leucyl-tRNA synthetase: leuS (M8445_11475).
  L-Lysine => L-Lysyl-tRNA. ATP + L-Lysine + tRNA(Lys) <=> AMP + Diphosphate + L-Lysyl-tRNA (R03658, EC 6.1.1.6). Catalysed by lysyl-tRNA synthetase, class II: lysS (M8445_07795).
  L-Methionine => L-Methionyl-tRNA. ATP + L-Methionine + tRNA(Met) <=> AMP + Diphosphate + L-Methionyl-tRNA (R03659, EC 6.1.1.10). Catalysed by methionyl-tRNA synthetase: metG (M8445_09675).
  L-Methionyl-tRNA + 10-Formyltetrahydrofolate <=> Tetrahydrofolate + N-Formylmethionyl-tRNA (R03940, EC 2.1.2.9). Catalysed by methionyl-tRNA formyltransferase: fmt (M8445_04865).
  L-Phenylalanine => L-Phenylalanyl-tRNA(Phe). ATP + L-Phenylalanine + tRNA(Phe) <=> AMP + Diphosphate + L-Phenylalanyl-tRNA(Phe) (R03660, EC 6.1.1.20). Catalysed by phenylalanyl-tRNA synthetase alpha chain: pheS (M8445_06700); phenylalanyl-tRNA synthetase beta chain: M8445_06720.
  L-Proline => L-Prolyl-tRNA(Pro). ATP + L-Proline + tRNA(Pro) <=> AMP + Diphosphate + L-Prolyl-tRNA(Pro) (R03661, EC 6.1.1.15). Catalysed by prolyl-tRNA synthetase: proS (M8445_07705).
  L-Serine => L-Seryl-tRNA(Ser). ATP + L-Serine + tRNA(Ser) <=> AMP + Diphosphate + L-Seryl-tRNA(Ser) (R03662, EC 6.1.1.11). Catalysed by seryl-tRNA synthetase: serS (M8445_07945).
  L-Threonine => L-Threonyl-tRNA(Thr). ATP + L-Threonine + tRNA(Thr) <=> AMP + Diphosphate + L-Threonyl-tRNA(Thr) (R03663, EC 6.1.1.3). Catalysed by threonyl-tRNA synthetase: thrS (M8445_09035).
  L-Tryptophan => L-Tryptophanyl-tRNA(Trp). ATP + L-Tryptophan + tRNA(Trp) <=> AMP + Diphosphate + L-Tryptophanyl-tRNA(Trp) (R03664, EC 6.1.1.2). Catalysed by tryptophanyl-tRNA synthetase: trpS (M8445_01455), trpS (M8445_08585).
  L-Valine => L-Valyl-tRNA(Val). ATP + L-Valine + tRNA(Val) <=> AMP + Diphosphate + L-Valyl-tRNA(Val) (R03665, EC 6.1.1.9). Catalysed by valyl-tRNA synthetase: M8445_00075.
  L-Aspartate => L-Aspartyl-tRNA(Asp). tRNA(Asp) + L-Aspartate + ATP <=> L-Aspartyl-tRNA(Asp) + Diphosphate + AMP (R05577, EC 6.1.1.12, 6.1.1.23). Catalysed by aspartyl-tRNA synthetase: aspS (M8445_13005); nondiscriminating aspartyl-tRNA synthetase: aspS.
  L-Glutamate => L-Glutamyl-tRNA(Glu). tRNA(Glu) + L-Glutamate + ATP <=> L-Glutamyl-tRNA(Glu) + Diphosphate + AMP (R05578, EC 6.1.1.17). Catalysed by glutamyl-tRNA synthetase: gltX (M8445_01110), gluQRS (M8445_12085).
  L-Serine => L-Seryl-tRNA(Sec). ATP + L-Serine + tRNA(Sec) <=> AMP + Diphosphate + L-Seryl-tRNA(Sec) (R08218, EC 6.1.1.11). Catalysed by seryl-tRNA synthetase: serS.

## Other genes on the map
  M8445_10145: tRNA-Ala [K14218]
  M8445_10150: tRNA-Met [K14230]
